Fatty acid biosynthesis - Singulisphaera acidiphila
KEGG pathway saci00061
Organism: Singulisphaera acidiphila (Prokaryotes > Bacteria > Planctomycetota > Singulisphaera)
Genes are placed on KEGG's reference pathway by orthology. The organism may not use every step.
Class: Metabolism > Lipid metabolism

Fatty acid biosynthesis, elongation (module M00083, complete in this genome):
1) Acetyl-[acyl-carrier protein] + Malonyl-[acyl-carrier protein] => Acetoacetyl-[acp]. Acetyl-[acyl-carrier protein] + Malonyl-[acyl-carrier protein] <=> Acetoacetyl-[acp] + CO2 + Acyl-carrier protein (R04355, EC 2.3.1.179). Catalysed by 3-oxoacyl-[acyl-carrier-protein] synthase II: Sinac_1363, Sinac_1387, Sinac_1682, Sinac_2246, Sinac_0235, Sinac_7060, Sinac_6212, Sinac_6213, Sinac_6410.
2) Acetoacetyl-[acp] <=> (3R)-3-Hydroxybutanoyl-[acyl-carrier protein]. (3R)-3-Hydroxybutanoyl-[acyl-carrier protein] + NADP+ <=> Acetoacetyl-[acp] + NADPH + H+ (R04533, EC 1.1.1.100). Catalysed by 3-oxoacyl-[acyl-carrier protein] reductase: Sinac_1365, Sinac_1242, Sinac_2733, Sinac_6008, Sinac_2734, Sinac_0588, Sinac_1705.
3) (3R)-3-Hydroxybutanoyl-[acyl-carrier protein] <=> But-2-enoyl-[acyl-carrier protein]. (3R)-3-Hydroxybutanoyl-[acyl-carrier protein] <=> But-2-enoyl-[acyl-carrier protein] + H2O (R04428, EC 4.2.1.59). Catalysed by 3-hydroxyacyl-[acyl-carrier-protein] dehydratase: Sinac_2271, Sinac_6209, Sinac_6211; UDP-3-O-[3-hydroxymyristoyl] N-acetylglucosamine deacetylase / 3-hydroxyacyl-[acyl-carrier-protein] dehydratase: Sinac_5597.
4) But-2-enoyl-[acyl-carrier protein] <=> Butyryl-[acp]. Butyryl-[acp] + NAD+ <=> But-2-enoyl-[acyl-carrier protein] + NADH + H+ (R04429, EC 1.3.1.9). Catalysed by enoyl-[acyl-carrier protein] reductase I: Sinac_2577. Alternatively: Butyryl-[acp] + NADP+ <=> But-2-enoyl-[acyl-carrier protein] + NADPH + H+ (R04430, EC 1.3.1.10). Catalysed by enoyl-[acyl-carrier protein] reductase I: Sinac_2577.
5) Butyryl-[acp] + Malonyl-[acyl-carrier protein] => 3-Oxohexanoyl-[acp]. Butyryl-[acp] + Malonyl-[acyl-carrier protein] <=> 3-Oxohexanoyl-[acp] + CO2 + Acyl-carrier protein (R04952, EC 2.3.1.179). Catalysed by 3-oxoacyl-[acyl-carrier-protein] synthase II: Sinac_1363, Sinac_1387, Sinac_1682, Sinac_2246, Sinac_0235, Sinac_7060, Sinac_6212, Sinac_6213, Sinac_6410.
6) 3-Oxohexanoyl-[acp] <=> (3R)-3-Hydroxyhexanoyl-[acyl-carrier protein]. (3R)-3-Hydroxyhexanoyl-[acyl-carrier protein] + NADP+ <=> 3-Oxohexanoyl-[acp] + NADPH + H+ (R04953, EC 1.1.1.100). Catalysed by 3-oxoacyl-[acyl-carrier protein] reductase: Sinac_1365, Sinac_1242, Sinac_2733, Sinac_6008, Sinac_2734, Sinac_0588, Sinac_1705.
7) (3R)-3-Hydroxyhexanoyl-[acyl-carrier protein] <=> trans-Hex-2-enoyl-[acp]. (3R)-3-Hydroxyhexanoyl-[acyl-carrier protein] <=> trans-Hex-2-enoyl-[acp] + H2O (R04954, EC 4.2.1.59). Catalysed by 3-hydroxyacyl-[acyl-carrier-protein] dehydratase: Sinac_2271, Sinac_6209, Sinac_6211; UDP-3-O-[3-hydroxymyristoyl] N-acetylglucosamine deacetylase / 3-hydroxyacyl-[acyl-carrier-protein] dehydratase: Sinac_5597.
8) trans-Hex-2-enoyl-[acp] <=> Hexanoyl-[acp]. Hexanoyl-[acp] + NAD+ <=> trans-Hex-2-enoyl-[acp] + NADH + H+ (R04955, EC 1.3.1.9). Catalysed by enoyl-[acyl-carrier protein] reductase I: Sinac_2577. Alternatively: Hexanoyl-[acp] + NADP+ <=> trans-Hex-2-enoyl-[acp] + NADPH + H+ (R04956, EC 1.3.1.10). Catalysed by enoyl-[acyl-carrier protein] reductase I: Sinac_2577.
9) Hexanoyl-[acp] + Malonyl-[acyl-carrier protein] => 3-Oxooctanoyl-[acp]. Hexanoyl-[acp] + Malonyl-[acyl-carrier protein] <=> 3-Oxooctanoyl-[acp] + CO2 + Acyl-carrier protein (R04957, EC 2.3.1.179). Catalysed by 3-oxoacyl-[acyl-carrier-protein] synthase II: Sinac_1363, Sinac_1387, Sinac_1682, Sinac_2246, Sinac_0235, Sinac_7060, Sinac_6212, Sinac_6213, Sinac_6410.
10) 3-Oxooctanoyl-[acp] <=> (3R)-3-Hydroxyoctanoyl-[acyl-carrier protein]. (3R)-3-Hydroxyoctanoyl-[acyl-carrier protein] + NADP+ <=> 3-Oxooctanoyl-[acp] + NADPH + H+ (R04536, EC 1.1.1.100). Catalysed by 3-oxoacyl-[acyl-carrier protein] reductase: Sinac_1365, Sinac_1242, Sinac_2733, Sinac_6008, Sinac_2734, Sinac_0588, Sinac_1705.
11) (3R)-3-Hydroxyoctanoyl-[acyl-carrier protein] <=> trans-Oct-2-enoyl-[acp]. (3R)-3-Hydroxyoctanoyl-[acyl-carrier protein] <=> trans-Oct-2-enoyl-[acp] + H2O (R04537, EC 4.2.1.59). Catalysed by 3-hydroxyacyl-[acyl-carrier-protein] dehydratase: Sinac_2271, Sinac_6209, Sinac_6211; UDP-3-O-[3-hydroxymyristoyl] N-acetylglucosamine deacetylase / 3-hydroxyacyl-[acyl-carrier-protein] dehydratase: Sinac_5597.
12) trans-Oct-2-enoyl-[acp] <=> Octanoyl-[acp]. Octanoyl-[acp] + NAD+ <=> trans-Oct-2-enoyl-[acp] + NADH + H+ (R04958, EC 1.3.1.9). Catalysed by enoyl-[acyl-carrier protein] reductase I: Sinac_2577. Alternatively: Octanoyl-[acp] + NADP+ <=> trans-Oct-2-enoyl-[acp] + NADPH + H+ (R04959, EC 1.3.1.10). Catalysed by enoyl-[acyl-carrier protein] reductase I: Sinac_2577.
13) Octanoyl-[acp] + Malonyl-[acyl-carrier protein] => 3-Oxodecanoyl-[acp]. Octanoyl-[acp] + Malonyl-[acyl-carrier protein] <=> 3-Oxodecanoyl-[acp] + CO2 + Acyl-carrier protein (R04960, EC 2.3.1.179). Catalysed by 3-oxoacyl-[acyl-carrier-protein] synthase II: Sinac_1363, Sinac_1387, Sinac_1682, Sinac_2246, Sinac_0235, Sinac_7060, Sinac_6212, Sinac_6213, Sinac_6410.
14) 3-Oxodecanoyl-[acp] <=> (3R)-3-Hydroxydecanoyl-[acyl-carrier protein]. (3R)-3-Hydroxydecanoyl-[acyl-carrier protein] + NADP+ <=> 3-Oxodecanoyl-[acp] + NADPH (R04534, EC 1.1.1.100). Catalysed by 3-oxoacyl-[acyl-carrier protein] reductase: Sinac_1365, Sinac_1242, Sinac_2733, Sinac_6008, Sinac_2734, Sinac_0588, Sinac_1705.
15) (3R)-3-Hydroxydecanoyl-[acyl-carrier protein] <=> trans-Dec-2-enoyl-[acp]. (3R)-3-Hydroxydecanoyl-[acyl-carrier protein] <=> trans-Dec-2-enoyl-[acp] + H2O (R04535, EC 4.2.1.59). Catalysed by 3-hydroxyacyl-[acyl-carrier-protein] dehydratase: Sinac_2271, Sinac_6209, Sinac_6211; UDP-3-O-[3-hydroxymyristoyl] N-acetylglucosamine deacetylase / 3-hydroxyacyl-[acyl-carrier-protein] dehydratase: Sinac_5597.
16) trans-Dec-2-enoyl-[acp] <=> Decanoyl-[acp]. Decanoyl-[acp] + NAD+ <=> trans-Dec-2-enoyl-[acp] + NADH + H+ (R04961, EC 1.3.1.9). Catalysed by enoyl-[acyl-carrier protein] reductase I: Sinac_2577. Alternatively: Decanoyl-[acp] + NADP+ <=> trans-Dec-2-enoyl-[acp] + NADPH + H+ (R04962, EC 1.3.1.10). Catalysed by enoyl-[acyl-carrier protein] reductase I: Sinac_2577.
17) Decanoyl-[acp] + Malonyl-[acyl-carrier protein] => 3-Oxododecanoyl-[acp]. Decanoyl-[acp] + Malonyl-[acyl-carrier protein] <=> 3-Oxododecanoyl-[acp] + CO2 + Acyl-carrier protein (R04963, EC 2.3.1.179). Catalysed by 3-oxoacyl-[acyl-carrier-protein] synthase II: Sinac_1363, Sinac_1387, Sinac_1682, Sinac_2246, Sinac_0235, Sinac_7060, Sinac_6212, Sinac_6213, Sinac_6410.
18) 3-Oxododecanoyl-[acp] <=> (3R)-3-Hydroxydodecanoyl-[acyl-carrier protein]. (3R)-3-Hydroxydodecanoyl-[acyl-carrier protein] + NADP+ <=> 3-Oxododecanoyl-[acp] + NADPH + H+ (R04964, EC 1.1.1.100). Catalysed by 3-oxoacyl-[acyl-carrier protein] reductase: Sinac_1365, Sinac_1242, Sinac_2733, Sinac_6008, Sinac_2734, Sinac_0588, Sinac_1705.
19) (3R)-3-Hydroxydodecanoyl-[acyl-carrier protein] <=> trans-Dodec-2-enoyl-[acp]. (3R)-3-Hydroxydodecanoyl-[acyl-carrier protein] <=> trans-Dodec-2-enoyl-[acp] + H2O (R04965, EC 4.2.1.59). Catalysed by 3-hydroxyacyl-[acyl-carrier-protein] dehydratase: Sinac_2271, Sinac_6209, Sinac_6211; UDP-3-O-[3-hydroxymyristoyl] N-acetylglucosamine deacetylase / 3-hydroxyacyl-[acyl-carrier-protein] dehydratase: Sinac_5597.
20) trans-Dodec-2-enoyl-[acp] <=> Dodecanoyl-[acyl-carrier protein]. Dodecanoyl-[acyl-carrier protein] + NAD+ <=> trans-Dodec-2-enoyl-[acp] + NADH + H+ (R04724, EC 1.3.1.9). Catalysed by enoyl-[acyl-carrier protein] reductase I: Sinac_2577. Alternatively: Dodecanoyl-[acyl-carrier protein] + NADP+ <=> trans-Dodec-2-enoyl-[acp] + NADPH + H+ (R04725, EC 1.3.1.10). Catalysed by enoyl-[acyl-carrier protein] reductase I: Sinac_2577.
21) Dodecanoyl-[acyl-carrier protein] + Malonyl-[acyl-carrier protein] => 3-Oxotetradecanoyl-[acp]. Dodecanoyl-[acyl-carrier protein] + Malonyl-[acyl-carrier protein] <=> 3-Oxotetradecanoyl-[acp] + CO2 + Acyl-carrier protein (R04726, EC 2.3.1.179). Catalysed by 3-oxoacyl-[acyl-carrier-protein] synthase II: Sinac_1363, Sinac_1387, Sinac_1682, Sinac_2246, Sinac_0235, Sinac_7060, Sinac_6212, Sinac_6213, Sinac_6410.
22) 3-Oxotetradecanoyl-[acp] <=> (3R)-3-Hydroxytetradecanoyl-[acyl-carrier protein]. (3R)-3-Hydroxytetradecanoyl-[acyl-carrier protein] + NADP+ <=> 3-Oxotetradecanoyl-[acp] + NADPH + H+ (R04566, EC 1.1.1.100). Catalysed by 3-oxoacyl-[acyl-carrier protein] reductase: Sinac_1365, Sinac_1242, Sinac_2733, Sinac_6008, Sinac_2734, Sinac_0588, Sinac_1705.
23) (3R)-3-Hydroxytetradecanoyl-[acyl-carrier protein] <=> trans-Tetradec-2-enoyl-[acp]. (3R)-3-Hydroxytetradecanoyl-[acyl-carrier protein] <=> trans-Tetradec-2-enoyl-[acp] + H2O (R04568, EC 4.2.1.59). Catalysed by 3-hydroxyacyl-[acyl-carrier-protein] dehydratase: Sinac_2271, Sinac_6209, Sinac_6211; UDP-3-O-[3-hydroxymyristoyl] N-acetylglucosamine deacetylase / 3-hydroxyacyl-[acyl-carrier-protein] dehydratase: Sinac_5597.
24) trans-Tetradec-2-enoyl-[acp] <=> Tetradecanoyl-[acp]. Tetradecanoyl-[acp] + NAD+ <=> trans-Tetradec-2-enoyl-[acp] + NADH + H+ (R04966, EC 1.3.1.9). Catalysed by enoyl-[acyl-carrier protein] reductase I: Sinac_2577. Alternatively: Tetradecanoyl-[acp] + NADP+ <=> trans-Tetradec-2-enoyl-[acp] + NADPH + H+ (R04967, EC 1.3.1.10). Catalysed by enoyl-[acyl-carrier protein] reductase I: Sinac_2577.
25) Tetradecanoyl-[acp] + Malonyl-[acyl-carrier protein] => 3-Oxohexadecanoyl-[acp]. Tetradecanoyl-[acp] + Malonyl-[acyl-carrier protein] <=> 3-Oxohexadecanoyl-[acp] + CO2 + Acyl-carrier protein (R04968, EC 2.3.1.179). Catalysed by 3-oxoacyl-[acyl-carrier-protein] synthase II: Sinac_1363, Sinac_1387, Sinac_1682, Sinac_2246, Sinac_0235, Sinac_7060, Sinac_6212, Sinac_6213, Sinac_6410.
26) 3-Oxohexadecanoyl-[acp] <=> (3R)-3-Hydroxypalmitoyl-[acyl-carrier protein]. (3R)-3-Hydroxypalmitoyl-[acyl-carrier protein] + NADP+ <=> 3-Oxohexadecanoyl-[acp] + NADPH + H+ (R04543, EC 1.1.1.100). Catalysed by 3-oxoacyl-[acyl-carrier protein] reductase: Sinac_1365, Sinac_1242, Sinac_2733, Sinac_6008, Sinac_2734, Sinac_0588, Sinac_1705.
27) (3R)-3-Hydroxypalmitoyl-[acyl-carrier protein] <=> trans-Hexadec-2-enoyl-[acp]. (3R)-3-Hydroxypalmitoyl-[acyl-carrier protein] <=> trans-Hexadec-2-enoyl-[acp] + H2O (R04544, EC 4.2.1.59). Catalysed by 3-hydroxyacyl-[acyl-carrier-protein] dehydratase: Sinac_2271, Sinac_6209, Sinac_6211; UDP-3-O-[3-hydroxymyristoyl] N-acetylglucosamine deacetylase / 3-hydroxyacyl-[acyl-carrier-protein] dehydratase: Sinac_5597.
28) trans-Hexadec-2-enoyl-[acp] <=> Hexadecanoyl-[acp]. Hexadecanoyl-[acp] + NAD+ <=> trans-Hexadec-2-enoyl-[acp] + NADH + H+ (R04969, EC 1.3.1.9). Catalysed by enoyl-[acyl-carrier protein] reductase I: Sinac_2577. Alternatively: Hexadecanoyl-[acp] + NADP+ <=> trans-Hexadec-2-enoyl-[acp] + NADPH + H+ (R04970, EC 1.3.1.10). Catalysed by enoyl-[acyl-carrier protein] reductase I: Sinac_2577.

Fatty acid biosynthesis, initiation (module M00082, complete in this genome):
1) Acetyl-CoA <=> Malonyl-CoA. ATP + Acetyl-CoA + HCO3- <=> ADP + Orthophosphate + Malonyl-CoA (R00742, EC 6.4.1.2). Catalysed by acetyl-CoA carboxylase, biotin carboxylase subunit: Sinac_3771; acetyl-CoA carboxylase carboxyl transferase subunit alpha: Sinac_1509; acetyl-CoA carboxylase carboxyl transferase subunit beta: Sinac_3208; acetyl-CoA carboxylase biotin carboxyl carrier protein: Sinac_3770.
2) Malonyl-CoA => Malonyl-[acyl-carrier protein]. Malonyl-CoA + Acyl-carrier protein <=> CoA + Malonyl-[acyl-carrier protein] (R01626, EC 2.3.1.39). Catalysed by [acyl-carrier-protein] S-malonyltransferase: Sinac_1366.
3) From the substrate of step 1: Acetyl-CoA => Acetyl-[acyl-carrier protein]. Reaction R01624. No gene is listed for this step.
4) Acetyl-[acyl-carrier protein] + Malonyl-[acyl-carrier protein] => Acetoacetyl-[acp]. Reaction R04355 (Sinac_1363, Sinac_1387, Sinac_1682, Sinac_2246, Sinac_0235, Sinac_7060, Sinac_6212, Sinac_6213, Sinac_6410), as in step 1 of module M00083.
* Alternative to steps 3-4: Acetyl-CoA + Malonyl-[acyl-carrier protein] => Acetoacetyl-[acp]. Acetyl-CoA + Malonyl-[acyl-carrier protein] <=> Acetoacetyl-[acp] + CoA + CO2 (R10707, EC 2.3.1.180). Catalysed by 3-oxoacyl-[acyl-carrier-protein] synthase III: Sinac_2979.

Further reactions:
* Hexadecanoic acid => Palmitoyl-CoA. ATP + Hexadecanoic acid + CoA <=> AMP + Palmitoyl-CoA + Diphosphate (R01280, EC 6.2.1.3). Catalysed by long-chain-fatty-acid---CoA ligase: Sinac_6344.
* Acyl-[acyl-carrier protein] + Malonyl-[acyl-carrier protein] => 3-Oxoacyl-[acyl-carrier protein]. Acyl-[acyl-carrier protein] + Malonyl-[acyl-carrier protein] <=> 3-Oxoacyl-[acyl-carrier protein] + CO2 + Acyl-carrier protein (R02768, EC 2.3.1.179). Catalysed by 3-oxoacyl-[acyl-carrier-protein] synthase II: Sinac_1363, Sinac_1387, Sinac_1682, Sinac_2246, Sinac_0235, Sinac_7060, Sinac_6212, Sinac_6213, Sinac_6410.
* 3-Oxoacyl-[acyl-carrier protein] <=> (3R)-3-Hydroxyacyl-[acyl-carrier protein]. (3R)-3-Hydroxyacyl-[acyl-carrier protein] + NADP+ <=> 3-Oxoacyl-[acyl-carrier protein] + NADPH + H+ (R02767, EC 1.1.1.100). Catalysed by 3-oxoacyl-[acyl-carrier protein] reductase: Sinac_1365, Sinac_1242, Sinac_2733, Sinac_6008, Sinac_2734, Sinac_0588, Sinac_1705.
* (3R)-3-Hydroxyacyl-[acyl-carrier protein] <=> trans-2,3-Dehydroacyl-[acyl-carrier protein]. (3R)-3-Hydroxyacyl-[acyl-carrier protein] <=> trans-2,3-Dehydroacyl-[acyl-carrier protein] + H2O (R10208, EC 4.2.1.59). Catalysed by 3-hydroxyacyl-[acyl-carrier-protein] dehydratase: Sinac_2271, Sinac_6209, Sinac_6211; UDP-3-O-[3-hydroxymyristoyl] N-acetylglucosamine deacetylase / 3-hydroxyacyl-[acyl-carrier-protein] dehydratase: Sinac_5597.
* trans-2,3-Dehydroacyl-[acyl-carrier protein] <=> Acyl-[acyl-carrier protein]. Acyl-[acyl-carrier protein] + NAD+ <=> trans-2,3-Dehydroacyl-[acyl-carrier protein] + NADH + H+ (R01403, EC 1.3.1.9). Catalysed by enoyl-[acyl-carrier protein] reductase I: Sinac_2577.
* trans-2,3-Dehydroacyl-[acyl-carrier protein] <=> Acyl-[acyl-carrier protein]. Acyl-[acyl-carrier protein] + NADP+ <=> trans-2,3-Dehydroacyl-[acyl-carrier protein] + NADPH + H+ (R01404, EC 1.3.1.10). Catalysed by enoyl-[acyl-carrier protein] reductase I: Sinac_2577.
* Hexadecanoyl-[acp] + Malonyl-[acyl-carrier protein] => 3-Oxostearoyl-[acp]. Hexadecanoyl-[acp] + Malonyl-[acyl-carrier protein] <=> 3-Oxostearoyl-[acp] + Acyl-carrier protein + CO2 (R07762, EC 2.3.1.179). Catalysed by 3-oxoacyl-[acyl-carrier-protein] synthase II: Sinac_1363, Sinac_1387, Sinac_1682, Sinac_2246, Sinac_0235, Sinac_7060, Sinac_6212, Sinac_6213, Sinac_6410.
* 3-Oxostearoyl-[acp] <=> (3R)-3-Hydroxyoctadecanoyl-[acyl-carrier protein]. 3-Oxostearoyl-[acp] + NADPH + H+ <=> (3R)-3-Hydroxyoctadecanoyl-[acyl-carrier protein] + NADP+ (R07763, EC 1.1.1.100). Catalysed by 3-oxoacyl-[acyl-carrier protein] reductase: Sinac_1365, Sinac_1242, Sinac_2733, Sinac_6008, Sinac_2734, Sinac_0588, Sinac_1705.
* (3R)-3-Hydroxyoctadecanoyl-[acyl-carrier protein] <=> (2E)-Octadecenoyl-[acp]. (3R)-3-Hydroxyoctadecanoyl-[acyl-carrier protein] <=> (2E)-Octadecenoyl-[acp] + H2O (R07764, EC 2.3.1.-, 4.2.1.-). Catalysed by 3-hydroxyacyl-[acyl-carrier-protein] dehydratase: Sinac_2271, Sinac_6209, Sinac_6211.
* (2E)-Octadecenoyl-[acp] <=> Octadecanoyl-[acyl-carrier protein]. (2E)-Octadecenoyl-[acp] + NADH + H+ <=> Octadecanoyl-[acyl-carrier protein] + NAD+ (R07765, EC 1.3.1.9). Catalysed by enoyl-[acyl-carrier protein] reductase I: Sinac_2577.
* Octadecanoyl-[acyl-carrier protein] => Oleoyl-[acyl-carrier protein]. Octadecanoyl-[acyl-carrier protein] + 2 Reduced ferredoxin + Oxygen + 2 H+ <=> Oleoyl-[acyl-carrier protein] + 2 Oxidized ferredoxin + 2 H2O (R03370, EC 1.14.19.2). Catalysed by acyl-[acyl-carrier protein] desaturase: Sinac_1176, Sinac_3608.
* Hexadecanoyl-[acp] => Hexadecenoyl-[acyl-carrier protein]. Hexadecanoyl-[acp] + 2 Reduced ferredoxin + Oxygen + 2 H+ <=> Hexadecenoyl-[acyl-carrier protein] + 2 Oxidized ferredoxin + 2 H2O (R08161, EC 1.14.19.2). Catalysed by acyl-[acyl-carrier protein] desaturase: Sinac_1176, Sinac_3608.
* Long-chain fatty acid => Long-chain acyl-CoA. ATP + Long-chain fatty acid + CoA <=> AMP + Diphosphate + Long-chain acyl-CoA (R00390, EC 6.2.1.3). Catalysed by long-chain-fatty-acid---CoA ligase: Sinac_6344.

Other genes on the map:
* Sinac_1364: acyl carrier protein [K02078]
* Sinac_2245: acyl carrier protein [K02078]
* Sinac_2479: acyl carrier protein [K02078]
* Sinac_2829: acyl carrier protein [K02078]
* Sinac_5566: acyl carrier protein [K02078]
* Sinac_6210: acyl carrier protein [K02078]

Modules complete in this genome:
* beta-Oxidation, acyl-CoA synthesis (M00086)
* Fatty acid biosynthesis, initiation (M00082)
* Fatty acid biosynthesis, elongation (M00083)
